Carbon fixation pathways in prokaryotes - Citrobacter pasteurii
KEGG pathway cpar00720
Organism: Citrobacter pasteurii (Prokaryotes > Bacteria > Enterobacteria > Citrobacter)
The steps and any description are KEGG's general ones. This genome's genes are matched to them by orthology.
Class: Metabolism > Energy metabolism

[Phosphate acetyltransferase-acetate kinase pathway, acetyl-CoA => acetate (module M00579, complete in this genome)]
Step 1: Acetyl-CoA <=> Acetyl phosphate. Acetyl-CoA + Orthophosphate <=> CoA + Acetyl phosphate (R00230, EC 2.3.1.8). Catalysed by phosphate acetyltransferase: CUC49_11980.
Step 2: Acetyl phosphate <=> Acetate. ATP + Acetate <=> ADP + Acetyl phosphate (R00315, EC 2.7.2.1). Catalysed by acetate kinase: CUC49_11975.

[Reductive citrate cycle (Arnon-Buchanan cycle) (module M00173, partly present)]
Step 1: Acetyl-CoA => Pyruvate. 2 Reduced ferredoxin + Acetyl-CoA + CO2 + 2 H+ <=> 2 Oxidized ferredoxin + Pyruvate + CoA (R01196, EC 1.2.7.1). Catalysed by pyruvate-ferredoxin/flavodoxin oxidoreductase: nifJ (CUC49_08485). Alternatively: Pyruvate + CoA + Oxidized flavodoxin <=> Acetyl-CoA + CO2 + Reduced flavodoxin (R10866, EC 1.2.8.1). Catalysed by pyruvate-ferredoxin/flavodoxin oxidoreductase: nifJ.
Step 2: Pyruvate => Phosphoenolpyruvate. ATP + Pyruvate + H2O <=> AMP + Phosphoenolpyruvate + Orthophosphate (R00199, EC 2.7.9.2). Catalysed by pyruvate, water dikinase: CUC49_06555.
Step 3: Phosphoenolpyruvate => Oxaloacetate. Orthophosphate + Oxaloacetate <=> H2O + Phosphoenolpyruvate + CO2 (R00345, EC 4.1.1.31). Catalysed by phosphoenolpyruvate carboxylase: CUC49_20400.
Step 4: Oxaloacetate => (S)-Malate. (S)-Malate + NAD+ <=> Oxaloacetate + NADH + H+ (R00342, EC 1.1.1.37). Catalysed by malate dehydrogenase: CUC49_16820.
Step 5: (S)-Malate <=> Fumarate. (S)-Malate <=> Fumarate + H2O (R01082, EC 4.2.1.2). Catalysed by fumarate hydratase D: CUC49_06750; fumarate hydratase, class I: CUC49_03375, CUC49_07390, CUC49_21400; fumarate hydratase, class II: fumC (CUC49_07395).
Step 6: Fumarate <=> Succinate. Quinone + Succinate <=> Hydroquinone + Fumarate (R02164, EC 1.3.5.1). Catalysed by succinate dehydrogenase flavoprotein subunit: CUC49_03325; succinate dehydrogenase iron-sulfur subunit: sdhB (CUC49_03330); succinate dehydrogenase cytochrome b subunit: sdhC (CUC49_03315); succinate dehydrogenase membrane anchor subunit: sdhD (CUC49_03320); succinate dehydrogenase flavoprotein subunit: CUC49_21615; succinate dehydrogenase iron-sulfur subunit: CUC49_21610; succinate dehydrogenase subunit C: CUC49_21605; succinate dehydrogenase subunit D: CUC49_21600.
Step 7: Succinate => Succinyl-CoA. ATP + Succinate + CoA <=> ADP + Orthophosphate + Succinyl-CoA (R00405, EC 6.2.1.5). Catalysed by succinyl-CoA synthetase alpha subunit: CUC49_03350; succinyl-CoA synthetase beta subunit: CUC49_03345.
Step 8: Succinyl-CoA => 2-Oxoglutarate. Reaction R01197. No gene is listed for this step.
Step 9: 2-Oxoglutarate => Isocitrate. Isocitrate + NADP+ <=> 2-Oxoglutarate + CO2 + NADPH + H+ (R00267, EC 1.1.1.42). Catalysed by isocitrate dehydrogenase: CUC49_05950.
Step 10: Isocitrate => cis-Aconitate. Isocitrate <=> cis-Aconitate + H2O (R01900, EC 4.2.1.3). Catalysed by aconitate hydratase 2 / 2-methylisocitrate dehydratase: acnB (CUC49_00605); aconitate hydratase A / 2-methylisocitrate dehydratase: acnA (CUC49_08845).
Step 11: cis-Aconitate => Citrate. Citrate <=> cis-Aconitate + H2O (R01325, EC 4.2.1.3). Catalysed by aconitate hydratase 2 / 2-methylisocitrate dehydratase: acnB; aconitate hydratase A / 2-methylisocitrate dehydratase: acnA.
Step 12: Citrate => (3S)-Citryl-CoA. Reaction R01322. No gene is listed for this step.
Step 13: (3S)-Citryl-CoA => Oxaloacetate + Acetyl-CoA. Reaction R00354. No gene is listed for this step.

[Further reactions]
* Acetyl-CoA => Malonyl-CoA. ATP + Acetyl-CoA + HCO3- <=> ADP + Orthophosphate + Malonyl-CoA (R00742, EC 6.4.1.2). Catalysed by acetyl-CoA carboxylase, biotin carboxylase subunit: accC (CUC49_16950); acetyl-CoA carboxylase carboxyl transferase subunit alpha: CUC49_00920; acetyl-CoA carboxylase carboxyl transferase subunit beta: CUC49_12080; acetyl-CoA carboxylase biotin carboxyl carrier protein: accB (CUC49_16945).
* (R)-Methylmalonyl-CoA <=> Succinyl-CoA (R00833, EC 5.4.99.2). Catalysed by methylmalonyl-CoA mutase: CUC49_14980.
* Acetoacetyl-CoA => Acetyl-CoA. 2 Acetyl-CoA <=> CoA + Acetoacetyl-CoA (R00238, EC 2.3.1.9). Catalysed by acetyl-CoA C-acetyltransferase: CUC49_07915, CUC49_11700, CUC49_14695.
* CO2 => Formate. CO2 + Hydrogen <=> Formate (R12754, EC 1.17.98.5). Catalysed by formate dehydrogenase (hydrogenase) / hydrogen-dependent carbon dioxide reductase: CUC49_06030, CUC49_21130.
* 10-Formyltetrahydrofolate => 5,10-Methenyltetrahydrofolate. 5,10-Methenyltetrahydrofolate + H2O <=> 10-Formyltetrahydrofolate + H+ (R01655, EC 3.5.4.9). Catalysed by methylenetetrahydrofolate dehydrogenase (NADP+) / methenyltetrahydrofolate cyclohydrolase: CUC49_02400.
* 5,10-Methenyltetrahydrofolate => 5,10-Methylenetetrahydrofolate. 5,10-Methylenetetrahydrofolate + NADP+ <=> 5,10-Methenyltetrahydrofolate + NADPH (R01220, EC 1.5.1.5). Catalysed by methylenetetrahydrofolate dehydrogenase (NADP+) / methenyltetrahydrofolate cyclohydrolase: CUC49_02400.
* 5,10-Methylenetetrahydrofolate => 5-Methyltetrahydrofolate. 5-Methyltetrahydrofolate + NAD+ <=> 5,10-Methylenetetrahydrofolate + NADH + H+ (R07168, EC 1.5.1.54). Catalysed by methylenetetrahydrofolate reductase (NADH): metF (CUC49_20370).
* Acetate => Acetyl-CoA. ATP + Acetate + CoA <=> AMP + Diphosphate + Acetyl-CoA (R00235, EC 6.2.1.1). Catalysed by acetyl-CoA synthetase: acs (CUC49_21085).

[Modules complete in this genome]
* Phosphate acetyltransferase-acetate kinase pathway, acetyl-CoA => acetate (M00579)
